Protoheme biosynthesis in Salinicola corii

Class: Porphyrin-containing compound metabolism. Proteins placed by automatic annotation (unreviewed entries).

Sub-pathway: protoheme from protoporphyrin-IX
Step 1 of 1: protoporphyrin ferrochelatase (EC 4.98.1.1); coproporphyrin ferrochelatase (EC 4.99.1.9). Genes: hemH (F0A16_18220, A0A640W8U5)
  heme b + 2 H(+) = protoporphyrin IX + Fe(2+) [RHEA:22584]
  Fe-coproporphyrin III + 2 H(+) = coproporphyrin III + Fe(2+) [RHEA:49572]

Not placed at a step:
Other members. Genes: F0A16_14190 (A0A640WAI7)
